Organism: Zea mays

Receptors in cell-cell communication lists:
A0A317YCM6: listed by PlantPhoneDB; from orthologs
B6SWR0: listed by PlantPhoneDB; from orthologs

Ligand: A0A3L6FDM2